# RNA processing > RNA modification > tRNA-derived fragment biogenesis > T2-type RNase (RNS)

Organism: Selaginella moellendorffii
Source: MapMan bin assignment (PLAZA 5.0)

Genes assigned to this bin (3):
- SMO351G0220
- SMO351G0635
- SMO367G0723

Identifier: 16.5.11.1
Parent bin: RNA processing > RNA modification > tRNA-derived fragment biogenesis
